Organism: Amborella trichopoda
Source: MapMan bin assignment (PLAZA 5.0)

Lysine decarboxylase (1):
ATR1147G022

MapMan bin: Polyamine metabolism > cadaverine biosynthesis
Identifier: 8.3
Parent bin: Polyamine metabolism
Child terms with annotated genes: Polyamine metabolism > cadaverine biosynthesis > lysine decarboxylase (1)
